Organism: Brassica oleracea
Source: PlantRegMap
Method: promoter motif matches that lie in conserved elements or pass the FunTFBS conservation filter

Targets with a functional binding site (FunTFBS) (91):
LOC106292295 LOC106292809 LOC106292878 LOC106293725 LOC106293753 LOC106294091 LOC106295569 LOC106297010 LOC106297349 LOC106297686 LOC106300164 LOC106300165 LOC106300677 LOC106300863 LOC106301241 LOC106301656 LOC106304366 LOC106304872 LOC106305505 LOC106306121 LOC106306928 LOC106307002 LOC106308406 LOC106308423 LOC106309162
LOC106310269 LOC106310460 LOC106310488 LOC106311049 LOC106311699 LOC106312200 LOC106312864 LOC106313745 LOC106315232 LOC106315526 LOC106315557 LOC106315992 LOC106316726 LOC106317324 LOC106318623 LOC106320350 LOC106320972 LOC106321020 LOC106321545 LOC106323912 LOC106326532 LOC106326767 LOC106326768 LOC106327438 LOC106327538
LOC106327684 LOC106327714 LOC106327761 LOC106328380 LOC106328438 LOC106328595 LOC106328687 LOC106328753 LOC106330733 LOC106331099 LOC106331498 LOC106331556 LOC106331629 LOC106331693 LOC106332487 LOC106332801 LOC106333434 LOC106334697 LOC106334784 LOC106335224 LOC106335693 LOC106335817 LOC106336193 LOC106336406 LOC106336569
LOC106337324 LOC106338949 LOC106339297 LOC106339355 LOC106339381 LOC106339812 LOC106341214 LOC106341616 LOC106341801 LOC106341880 LOC106341884 LOC106341983 LOC106342115 LOC106342557 LOC106344006 LOC106344290

Targets with a motif in a conserved element (470):
LOC106295849, LOC106327351, LOC106337011, LOC106317935, LOC106344386, LOC106337006, LOC106327025, trnK, LOC106301533, LOC106314642, LOC106334329, LOC106325380, LOC106332119, LOC106341870, LOC106341898, LOC106309911, LOC106308124, LOC106300540, LOC106329315, LOC106327949, LOC106303370, LOC106315857, LOC106327762, LOC106343589, LOC106309671,
LOC106335373, LOC106328850, LOC106300050, LOC106343641, LOC106328376, LOC106329700, LOC106328421, LOC106339093, LOC106306970, LOC106297780, LOC106296958, LOC106328693, LOC106301441, LOC106327291, LOC106333822, LOC106311723, LOC106332429, LOC106301148, LOC106316312, LOC106305750, LOC106307865, LOC106308911, LOC106335114, LOC106304189, LOC106294752,
LOC106334056, LOC106306065, LOC106342389, LOC106326145, LOC106317394, LOC106297217, LOC106313298, LOC106318242, LOC106309103, LOC106334264, LOC106317288, LOC106316951, LOC106344284, LOC106310152, LOC106341245, LOC106344687, LOC106306873, LOC106300876, LOC106325851, LOC106322624, LOC106319071, LOC106311565, LOC106300420, LOC106320422, LOC106309579,
LOC106314392, LOC106333658, LOC106294698, LOC106296491, LOC106307790, LOC106311324, LOC106326962, LOC106308211, LOC106311547, LOC106342604, LOC106308157, LOC106333547, LOC106340150, LOC106335248, LOC106315384, LOC106309570, LOC106335309, orf101e, LOC106298480, LOC106303587, LOC106310995, LOC106324752, LOC106311044, LOC106338917, LOC106342858,
LOC106336606, LOC106315768, LOC106335653, LOC106302077, LOC106307731, LOC106309639, LOC106294479, LOC106293470, LOC106295413, LOC106312191, LOC106333831, LOC106321068, LOC106340813, LOC106312145, LOC106294957, LOC106326823, LOC106306026, LOC106344034, LOC106328011, LOC106302011, LOC106328546, LOC106308246, LOC106339283, LOC106303976, LOC106306975,
LOC106316208, LOC106316594, LOC106324465, LOC106317913, LOC106301985, LOC106339286, LOC106307586, LOC106323232, LOC106314338, LOC106302392, LOC106329735, LOC106331208, LOC106297014, LOC106331772, LOC106292450, LOC106340454, LOC106342603, LOC106292894, LOC106317878, LOC106301584, LOC106303155, LOC106334566, LOC106329030, LOC106306804, LOC106310319,
LOC106339437, TRNAT-UGU, LOC106305626, LOC106340694, LOC106336843, LOC106342595, LOC106337979, LOC106304915, LOC106306629, LOC106301220, LOC106341343, LOC106312263, LOC106322685, LOC106327106, LOC106311188, LOC106320783, LOC106312300, LOC106319400, LOC106308737, TRNAK-UUU, LOC106305237, LOC106342952, LOC106301539, TRNAS-UGA, LOC106322442,
LOC106332241, LOC106336111, LOC106339092, LOC106322447, LOC106341543, LOC106305930, LOC106329298, LOC106315962, LOC106298304, LOC106344961, LOC106342783, LOC106295513, LOC106340604, LOC106342184, LOC106295244, LOC106313601, LOC106324771, LOC106300953, LOC106311587, LOC106313769, LOC106326972, LOC106295813, LOC106294334, LOC106330290, LOC106337008,
LOC106306250, LOC106343464, LOC106307681, LOC106330590, LOC106328656, LOC106300241, LOC106313371, LOC106319515, LOC106305714, LOC106303268, LOC106311423, LOC106300529, LOC106335397, LOC106329915, LOC106293046, LOC106300121, LOC106298505, LOC106312436, LOC106344081, LOC106303210, LOC106293522, LOC106310384, LOC106318999, LOC106312203, LOC106312959,
LOC106343067, LOC106320353, LOC106296318, LOC106334607, LOC106319264, LOC106344008, LOC106294647, LOC106315473, LOC106332915, LOC106342132, LOC106329722, LOC106318189, LOC106327014, LOC106338880, LOC106308635, LOC106337111, LOC106341369, LOC106295991, LOC106300609, LOC106296435, LOC106298730, LOC106294644, LOC106317828, LOC106307721, LOC106323138,
LOC106329921, LOC106343213, LOC106298433, LOC106306321, LOC106336078, LOC106299811, TRNAR-CCU, LOC106343537, LOC106334855, LOC106317000, TRNAM-CAU, LOC106296580, LOC106294765, LOC106331319, LOC106328129, LOC106300239, LOC106312750, LOC106326921, LOC106342528, LOC106299423, LOC106339373, LOC106334806, LOC106338366, LOC106311421, LOC106336771,
LOC106311926, LOC106325309, LOC106342637, LOC106301467, LOC106342525, TRNAN-GUU, LOC106297474, LOC106341904, LOC106300217, LOC106334624, LOC106315507, LOC106294657, LOC106312417, LOC106330058, LOC106300019, LOC106335552, LOC106295499, LOC106343725, LOC106310016, LOC106333204, LOC106336484, LOC106321745, LOC106293846, LOC106305212, LOC106328838,
LOC106311509, LOC106312559, LOC106327382, LOC106324173, LOC106309178, LOC106294098, LOC106301613, LOC106320429, LOC106340497, LOC106306951, LOC106337820, LOC106331843, LOC106322928, LOC106309540, LOC106292339, LOC106319219, LOC106344475, LOC106334817, LOC106340665, LOC106300460, LOC106294342, LOC106314637, LOC106335644, LOC106307588, LOC106334147,
LOC106326016, TRNAS-CGA, LOC106312580, LOC106309154, LOC106300223, LOC106322946, LOC106300216, LOC106320417, LOC106342594, LOC106304186, LOC106327369, LOC106344022, LOC106299184, LOC106323479, LOC106321272, LOC106330062, LOC106309331, LOC106306389, LOC106304891, LOC106296856, LOC106324855, LOC106333629, LOC106315531, LOC106305654, LOC106306808,
LOC106326774, LOC106292968, LOC106342745, LOC106308110, LOC106311201, LOC106334101, LOC106313022, LOC106310742, LOC106331379, LOC106293072, LOC106298647, LOC106344484, LOC106340175, LOC106306101, LOC106309436, LOC106327384, LOC106305640, LOC106297788, LOC106318833, LOC106337701, LOC106327673, LOC106303783, LOC106305594, LOC106324766, LOC106295857,
LOC106316954, LOC106332646, LOC106313746, LOC106325136, LOC106339303, LOC106316763, LOC106334898, LOC106319803, LOC106294889, LOC106327952, LOC106317246, LOC106300861, LOC106323033, LOC106331152, LOC106300497, LOC106305438, LOC106311764, LOC106292985, LOC106318054, LOC106320264, LOC106325927, LOC106329516, LOC106335561, LOC106313728, LOC106328554,
LOC106330191, LOC106294980, LOC106343028, LOC106315406, LOC106310126, LOC106305717, LOC106340643, LOC106315542, LOC106307571, LOC106332315, LOC106303609, LOC106319248, LOC106313033, LOC106318289, LOC106322862, LOC106322828, LOC106299916, LOC106333835, LOC106343679, LOC106293948, LOC106311843, LOC106305957, LOC106312171, LOC106295120, LOC106299853,
LOC106318931, LOC106329815, LOC106333594, LOC106312848, LOC106337659, LOC106328265, LOC106342587, LOC106306064, LOC106341999, LOC106336200, LOC106332433, LOC106335952, LOC106336876, LOC106297308, LOC106336223, LOC106343770, LOC106305363, LOC106308600, LOC106305958, LOC106332127, LOC106331305, LOC106300576, LOC106317870, LOC106331490, LOC106293793,
LOC106315872, LOC106296314, LOC106332545, LOC106301849, LOC106343849, LOC106339730, LOC106343961, LOC106299917, LOC106339495, LOC106323271, LOC106334895, LOC106335726, LOC106312722, LOC106311162, LOC106293211, LOC106311982, LOC106295760, LOC106338640, LOC106293924, LOC106337302

Regulon: LOC106339355 targets
Product: ethylene-responsive transcription factor ERF008
